# Nitrogen metabolism - Paenisporosarcina antarctica
KEGG pathway panc00910
Organism: Paenisporosarcina antarctica (Prokaryotes > Bacteria > Bacilli > Paenisporosarcina)
Projected from a reference pathway through KEGG orthologs, so not all of it need apply to this organism.
Class: Metabolism > Energy metabolism

Dissimilatory nitrate reduction, nitrate => ammonia (module M00530, partly present):
Step 1: Nitrate => Nitrite. Nitrite + Acceptor + H2O <=> Nitrate + Reduced acceptor (R00798, EC 1.7.99.-). Catalysed by nitrate reductase / nitrite oxidoreductase, alpha subunit: E2636_08085; nitrate reductase / nitrite oxidoreductase, beta subunit: narH (E2636_08080); nitrate reductase gamma subunit: narI (E2636_08070). Alternatively: Nitrate + Hydroquinone <=> Nitrite + Quinone + H2O (R09497, EC 1.7.5.1). Catalysed by nitrate reductase / nitrite oxidoreductase, alpha subunit: E2636_08085; nitrate reductase / nitrite oxidoreductase, beta subunit: narH; nitrate reductase gamma subunit: narI.
Step 2: Nitrite => Ammonia. Reaction R00787 or R05712. No gene is listed for this step.

Further reactions:
* Ammonia => L-Glutamine. ATP + L-Glutamate + Ammonia <=> ADP + Orthophosphate + L-Glutamine (R00253, EC 6.3.1.2). Catalysed by glutamine synthetase: glnA (E2636_09765).
* L-Glutamate <=> Ammonia. L-Glutamate + NAD+ + H2O <=> 2-Oxoglutarate + Ammonia + NADH + H+ (R00243, EC 1.4.1.2, 1.4.1.3). Catalysed by glutamate dehydrogenase: E2636_05275; glutamate dehydrogenase (NAD(P)+): E2636_14840.
* L-Glutamate <=> Ammonia. L-Glutamate + NADP+ + H2O <=> 2-Oxoglutarate + Ammonia + NADPH + H+ (R00248, EC 1.4.1.13, 1.4.1.3). Catalysed by glutamate dehydrogenase (NAD(P)+): E2636_14840; glutamate synthase (NADPH) large chain: gltB (E2636_17115); glutamate synthase (NADPH) small chain: E2636_17110.
* L-Glutamine => L-Glutamate. 2 L-Glutamate + NADP+ <=> L-Glutamine + 2-Oxoglutarate + NADPH + H+ (R00114, EC 1.4.1.13). Catalysed by glutamate synthase (NADPH) large chain: gltB; glutamate synthase (NADPH) small chain: E2636_17110.
* CO2 => HCO3-. HCO3- + H+ <=> CO2 + H2O (R10092, EC 4.2.1.1). Catalysed by carbonic anhydrase: E2636_03915; carbonic anhydrase: E2636_05500, E2636_08215.

Other genes on the map:
* E2636_08045: MFS transporter [K02575]
